A KEGG organism pathway
Organism: Sinorhizobium alkalisoli (Prokaryotes > Bacteria > Alphaproteobacteria > Sinorhizobium)
Derived from the reference map by orthology, which does not show that the pathway is active here.

[Reactions]
- 1-Acyl-sn-glycerol 3-phosphate => Phosphatidate. Phosphatidate + CoA <=> 1-Acyl-sn-glycerol 3-phosphate + Acyl-CoA (R02241, EC 2.3.1.51). Catalysed by 1-acyl-sn-glycerol-3-phosphate acyltransferase: EKH55_2615.
- UDP-glucose => UDP-6-sulfoquinovose. UDP-glucose + Sulfite <=> UDP-6-sulfoquinovose + H2O (R05775, EC 3.13.1.1). Catalysed by UDP-sulfoquinovose synthase: EKH55_2696.
- Glycerol => sn-Glycerol 3-phosphate. ATP + Glycerol <=> ADP + sn-Glycerol 3-phosphate (R00847, EC 2.7.1.30). Catalysed by glycerol kinase: EKH55_2415.
- Acyl phosphate + sn-Glycerol 3-phosphate => 1-Acyl-sn-glycerol 3-phosphate. Acyl phosphate + sn-Glycerol 3-phosphate <=> 1-Acyl-sn-glycerol 3-phosphate + Orthophosphate (R12241, EC 2.3.1.275). Catalysed by acyl phosphate:glycerol-3-phosphate acyltransferase: EKH55_1063.
- 1,2-Diacyl-sn-glycerol => Phosphatidate. ATP + 1,2-Diacyl-sn-glycerol <=> ADP + Phosphatidate (R02240, EC 2.7.1.107). Catalysed by diacylglycerol kinase (ATP): EKH55_1764.
- Digalactosyl-diacylglycerol => 1,2-Diacyl-3-beta-D-galactosyl-sn-glycerol. Digalactosyl-diacylglycerol + H2O <=> 1,2-Diacyl-3-beta-D-galactosyl-sn-glycerol + D-Galactose (R04470, EC 3.2.1.22). Catalysed by alpha-galactosidase: EKH55_3976, EKH55_3981.
- Glycerone => Glycerone phosphate. Phosphoenolpyruvate + Glycerone <=> Pyruvate + Glycerone phosphate (R01012, EC 2.7.1.121). Catalysed by phosphoenolpyruvate---glycerone phosphotransferase subunit DhaK: EKH55_5175; phosphoenolpyruvate---glycerone phosphotransferase subunit DhaL: EKH55_5170; phosphoenolpyruvate---glycerone phosphotransferase subunit DhaM: EKH55_5171.
- D-Glyceraldehyde <=> D-Glycerate. D-Glyceraldehyde + NAD+ + H2O <=> D-Glycerate + NADH + H+ (R01752, EC 1.2.1.3). Catalysed by aldehyde dehydrogenase (NAD+): EKH55_4248, EKH55_5022, EKH55_5306.
- D-Glycerate => 2-Phospho-D-glycerate. D-Glycerate + ATP <=> 2-Phospho-D-glycerate + ADP (R08572, EC 2.7.1.165). Catalysed by glycerate 2-kinase: EKH55_1939, EKH55_3224, EKH55_3669, EKH55_4319.
- Glycerol <=> D-Glyceraldehyde. Glycerol + NADP+ <=> D-Glyceraldehyde + NADPH + H+ (R01041, EC 1.1.1.2). Catalysed by alcohol dehydrogenase (NADP+): EKH55_2645, EKH55_3872.
- Acyl-[acyl-carrier protein] => Acyl phosphate. Acyl-[acyl-carrier protein] + Orthophosphate <=> Acyl phosphate + Acyl-carrier protein (R12240, EC 2.3.1.274). Catalysed by phosphate acyltransferase: EKH55_0863.

Name of this pathway: Glycerolipid metabolism - Sinorhizobium alkalisoli
KEGG pathway eak00561
Class: Metabolism > Lipid metabolism
